Propanoate metabolism in Roseovarius atlanticus R12B
Subsystem of EMBL GEMs Roseovarius atlanticus R12B, a genome-scale metabolic model of Roseovarius atlanticus R12B. It holds 3 reactions and 6 genes.
The model file names no subsystems; reactions are grouped by the subsystem or pathway that their identifiers have in BiGG, VMH, KEGG or MetaCyc, so a group may be only a fragment of its pathway.

1. Acetyl-CoA synthase (propionate), EC 6.2.1.17
   ATP + CoA + Propionate (n-C3:0) -> AMP + Propanoyl-CoA + Diphosphate  (cytosol)
   Genes: WP_057789920.1 or WP_057796449.1 or WP_057796870.1

2. Propionyl-CoA carboxylase, EC 6.4.1.3
   ATP + Bicarbonate + Propanoyl-CoA -> ADP + H+ + (S)-Methylmalonyl-CoA + Phosphate  (cytosol)
   Genes: WP_057793474.1 or (WP_057789912.1 and WP_057795796.1)

3. (S)-Methylmalonate semialdehyde:NAD+ oxidoreductase (CoA-propanoylating), EC 1.2.1.27
   CoA + NAD+ + (S)-Methylmalonate semialdehyde -> CO2 + NADH + Propanoyl-CoA  (cytosol)